Cholinergic synapse - Cebus imitator (Panamanian white-faced capuchin)
KEGG pathway cimi04725
Organism: Cebus imitator (Panamanian white-faced capuchin) (Eukaryotes > Animals > Mammals > Primates)
The steps and any description are KEGG's general ones. This genome's genes are matched to them by orthology.
Class: Organismal Systems > Nervous system

Acetylcholine (ACh) is a neurotransmitter widely distributed in the central (and also peripheral, autonomic and enteric) nervous system (CNS). In the CNS, ACh facilitates many functions, such as learning, memory, attention and motor control. When released in the synaptic cleft, ACh binds to two distinct types of receptors: Ionotropic nicotinic acetylcholine receptors (nAChR) and metabotropic muscarinic acetylcholine receptors (mAChRs). The activation of nAChR by ACh leads to the rapid influx of Na+ and Ca2+ and subsequent cellular depolarization. Activation of mAChRs is relatively slow (milliseconds to seconds) and, depending on the subtypes present (M1-M5), they directly alter cellular homeostasis of phospholipase C, inositol trisphosphate, cAMP, and free calcium. In the cleft, ACh may also be hydrolyzed by acetylcholinesterase (AChE) into choline and acetate. The choline derived from ACh hydrolysis is recovered by a presynaptic high-affinity choline transporter (CHT).

## Interactions and regulation (reference wiring, genes placed by orthology)
* Calcium cation activates PRKCA/PRKCB/PRKCG.
* Acetylcholine activates CHRM2, CHRM4/108283268 [CHRM4], CHRNA7, CHRM1/CHRM3/CHRM5, CHRM5, CHRM3, CHRM1 and CHRNA7 group (CHRNA7, CHRNA4, CHRNB2, CHRNA3, CHRNB4, CHRNA6, 108296519 [CHRNA3]).
* CHRM2 activates GNAI3 group (GNAI3, GNAI1, GNAI2, GNAO1, GNB1, GNB2, GNB3, GNB4, GNB5, GNG2, GNG3, GNG4, GNG5, GNG7, GNG8, GNG11, GNG12, GNG13, GNGT1, GNGT2, 108283402 [GNG5], 108300171 [GNG5], 108306599 [GNG5], 119469394 [GNG5]).
* GNAI3 group inhibits CACNA1A/CACNA1B.
* CHRM4/108283268 [CHRM4] activates GNAI3 group.
* CHRM1 activates GNAQ/GNA11.
* GNAQ/GNA11 activates PLCB1 group (PLCB1, PLCB4, PLCB2, PLCB3).
* PLCB1 group activates D-myo-Inositol 1,4,5-trisphosphate and Diacylglycerol.
* Diacylglycerol activates PRKCA/PRKCB/PRKCG.
* D-myo-Inositol 1,4,5-trisphosphate activates ITPR1/ITPR2/ITPR3.
* CHRM3 activates GNAQ/GNA11.
* CHRM5 activates GNAQ/GNA11.
* GNAI3 group activates KCNJ3/KCNJ6 and PIK3CG group (PIK3CG, PIK3R5, PIK3R6, 108293848 [PIK3CG]).
* GNAI3 group inhibits ADCY1 group (ADCY1, ADCY2, ADCY3, ADCY4, ADCY5, ADCY6, ADCY7, ADCY8, ADCY9).
* PIK3CG group indirectly activates HRAS group (HRAS, KRAS, NRAS, 108289201 [NRAS]).
* HRAS group indirectly activates 108282680 [MAP2K1].
* 108282680 [MAP2K1] activates MAPK1/MAPK3 by phosphorylation.
* MAPK1/MAPK3 activates FOS.
* ADCY1 group activates 3',5'-Cyclic AMP.
* 3',5'-Cyclic AMP activates PRKACA group (PRKACA, PRKACB, PRKACG, 108284294 [PKA], 108309036 [PKA]).
* PRKACA group activates Sodium cation/Calcium cation.
* PRKACA group activates ADCY1 group.
* PRKACA group indirectly activates MAPK1/MAPK3.
* Sodium cation/Calcium cation activates CAMK2D group (CAMK2D, CAMK2B, CAMK2A, CAMK4, 108313439 [CAMK2], 108318509 [CAMK2]) and FYN.
* FYN activates PIK3CD group (PIK3CD, PIK3CA, PIK3CB, PIK3R2, PIK3R1, PIK3R3).
* PIK3CD group activates AKT2/AKT1/AKT3 by phosphorylation.
* AKT2/AKT1/AKT3 activates BCL2.
* CAMK2D group indirectly activates MAPK1/MAPK3.
* MAPK1/MAPK3 indirectly activates CREB1 group (CREB1, ATF4, CREB3L2, CREB3L3, CREB3L4, CREB3L1, CREB3, CREB5, 108293817 [ATF4]).
* CHRNA7 group activates JAK2.
* JAK2 activates PIK3CD group.

## Genes
* CHAT (108286694): choline O-acetyltransferase [K00623; EC 2.3.1.6]
* PIK3CD (108286022): phosphatidylinositol 4,5-bisphosphate 3-kinase catalytic subunit delta isoform isoform X1 [K00922; EC 2.7.1.153]
* PIK3CA (108287732): phosphatidylinositol 4,5-bisphosphate 3-kinase catalytic subunit alpha isoform [K00922; EC 2.7.1.153]
* PIK3CB (108300786): phosphatidylinositol 4,5-bisphosphate 3-kinase catalytic subunit beta isoform isoform X1 [K00922; EC 2.7.1.153]
* ACHE (108307968): acetylcholinesterase isoform X2 [K01049; EC 3.1.1.7]
* BCL2 (108304605): apoptosis regulator Bcl-2 isoform X2 [K02161]
* PIK3R2 (108284538): phosphatidylinositol 3-kinase regulatory subunit beta [K02649]
* PIK3R1 (108295514): phosphatidylinositol 3-kinase regulatory subunit alpha isoform X1 [K02649]
* PIK3R3 (108312772): phosphatidylinositol 3-kinase regulatory subunit gamma isoform X1 [K02649]
* PRKCA (108281637): protein kinase C alpha type [K02677; EC 2.7.11.13]
* HRAS (108288791): GTPase HRas isoform X1 [K02833]
* CHRM1 (108286191): muscarinic acetylcholine receptor M1 [K04129]
* CHRM2 (108286458): muscarinic acetylcholine receptor M2 isoform X1 [K04130]
* CHRM3 (108306963): muscarinic acetylcholine receptor M3 [K04131]
* 108283268: muscarinic acetylcholine receptor M4 [K04132]
* CHRM4 (108304872): muscarinic acetylcholine receptor M4 [K04132]
* CHRM5 (108311906): muscarinic acetylcholine receptor M5 [K04133]
* CACNA1A (108281958): voltage-dependent calcium channel P/Q type alpha-1A [K04344]
* PRKACA (108281936): cAMP-dependent protein kinase catalytic subunit alpha isoform X1 [K04345; EC 2.7.11.11]
* PRKACB (108283458): cAMP-dependent protein kinase catalytic subunit beta isoform X1 [K04345; EC 2.7.11.11]
* 108284294: LOW QUALITY PROTEIN: cAMP-dependent protein kinase catalytic subunit gamma-like [K04345; EC 2.7.11.11]
* 108309036: LOW QUALITY PROTEIN: cAMP-dependent protein kinase catalytic subunit gamma-like [K04345; EC 2.7.11.11]
* PRKACG (108314512): LOW QUALITY PROTEIN: cAMP-dependent protein kinase catalytic subunit gamma [K04345; EC 2.7.11.11]
* GNG12 (108307078): guanine nucleotide-binding protein G(I)/G(S)/G(O) subunit gamma-12 [K04347]
* 108282680: dual specificity mitogen-activated protein kinase kinase 1-like [K04368; EC 2.7.12.2]
* MAPK1 (108296197): mitogen-activated protein kinase 1 [K04371; EC 2.7.11.24]
* MAPK3 (108296669): mitogen-activated protein kinase 3 [K04371; EC 2.7.11.24]
* 108293817: cyclic AMP-dependent transcription factor ATF-4 [K04374]
* ATF4 (108315292): cyclic AMP-dependent transcription factor ATF-4 [K04374]
* FOS (108304440): proto-oncogene c-Fos [K04379]
* JAK2 (108281443): tyrosine-protein kinase JAK2 isoform X1 [K04447; EC 2.7.10.2]
* AKT2 (108285792): RAC-beta serine/threonine-protein kinase isoform X1 [K04456; EC 2.7.11.1]
* AKT1 (108287186): RAC-alpha serine/threonine-protein kinase [K04456; EC 2.7.11.1]
* AKT3 (108306856): RAC-gamma serine/threonine-protein kinase isoform X1 [K04456; EC 2.7.11.1]
* CAMK2D (108290441): calcium/calmodulin-dependent protein kinase type II subunit delta isoform X1 [K04515; EC 2.7.11.17]
* CAMK2B (108293811): calcium/calmodulin-dependent protein kinase type II subunit beta isoform X1 [K04515; EC 2.7.11.17]
* CAMK2A (108306397): calcium/calmodulin-dependent protein kinase type II subunit alpha isoform X1 [K04515; EC 2.7.11.17]
* 108313439: calcium/calmodulin-dependent protein kinase type II subunit delta-like [K04515; EC 2.7.11.17]
* 108318509: calcium/calmodulin-dependent protein kinase type II subunit gamma isoform X1 [K04515; EC 2.7.11.17]
* GNAO1 (108285467): guanine nucleotide-binding protein G(o) subunit alpha isoform X1 [K04534]
* GNB1 (108313950): guanine nucleotide-binding protein G(I)/G(S)/G(T) subunit beta-1 [K04536]
* GNB2 (108307981): guanine nucleotide-binding protein G(I)/G(S)/G(T) subunit beta-2 [K04537]
* GNB4 (108287735): guanine nucleotide-binding protein subunit beta-4 isoform X1 [K04538]
* GNB5 (108286649): guanine nucleotide-binding protein subunit beta-5 isoform X1 [K04539]
* GNG3 (108286285): guanine nucleotide-binding protein G(I)/G(S)/G(O) subunit gamma-3 [K04540]
* GNG4 (108302840): guanine nucleotide-binding protein G(I)/G(S)/G(O) subunit gamma-4 [K04541]
* 108283402: guanine nucleotide-binding protein G(I)/G(S)/G(O) subunit gamma-5-like [K04542]
* GNG5 (108283470): guanine nucleotide-binding protein G(I)/G(S)/G(O) subunit gamma-5 [K04542]
* 108300171: guanine nucleotide-binding protein G(I)/G(S)/G(O) subunit gamma-5 [K04542]
* 108306599: guanine nucleotide-binding protein G(I)/G(S)/G(O) subunit gamma-5 [K04542]
* 119469394: guanine nucleotide-binding protein G(I)/G(S)/G(O) subunit gamma-5 [K04542]
* GNG7 (108288514): guanine nucleotide-binding protein G(I)/G(S)/G(O) subunit gamma-7 [K04543]
* GNG8 (108283826): guanine nucleotide-binding protein G(I)/G(S)/G(O) subunit gamma-8 [K04544]
* GNG11 (108301833): guanine nucleotide-binding protein G(I)/G(S)/G(O) subunit gamma-11 [K04546]
* GNG13 (108290889): guanine nucleotide-binding protein G(I)/G(S)/G(O) subunit gamma-13 [K04547]
* GNGT1 (108301831): guanine nucleotide-binding protein G(T) subunit gamma-T1 [K04548]
* GNGT2 (108312269): guanine nucleotide-binding protein G(I)/G(S)/G(O) subunit gamma-T2 [K04549]
* GNAI3 (108283117): guanine nucleotide-binding protein G(i) subunit alpha [K04630]
* GNAI1 (108300346): guanine nucleotide-binding protein G(i) subunit alpha-1 isoform X1 [K04630]
* GNAI2 (108304747): guanine nucleotide-binding protein G(i) subunit alpha-2 [K04630]
* GNAQ (108314366): guanine nucleotide-binding protein G(q) subunit alpha [K04634]
* GNA11 (108288490): guanine nucleotide-binding protein subunit alpha-11 isoform X1 [K04635]
* 108296519: nicotinic acetylcholine receptor alpha-3 [K04805]
* CHRNA3 (108296767): nicotinic acetylcholine receptor alpha-3 [K04805]
* CHRNA4 (108294007): nicotinic acetylcholine receptor alpha-4 [K04806]
* CHRNA6 (108316196): nicotinic acetylcholine receptor alpha-6 [K04808]
* CHRNA7 (108293723): nicotinic acetylcholine receptor alpha-7 [K04809]
* CHRNB2 (108292455): nicotinic acetylcholine receptor beta-2 [K04813]
* CHRNB4 (108296766): nicotinic acetylcholine receptor beta-4 [K04815]
* CACNA1B (108287297): voltage-dependent calcium channel N type alpha-1B [K04849]
* CACNA1C (108315880): voltage-dependent calcium channel L type alpha-1C [K04850]
* CACNA1D (108281194): voltage-dependent calcium channel L type alpha-1D [K04851]
* CACNA1F (108293049): voltage-dependent calcium channel L type alpha-1F [K04853]
* CACNA1S (108283204): voltage-dependent calcium channel L type alpha-1S [K04857]
* KCNQ1 (108288737): potassium voltage-gated channel subfamily KQT member 1 [K04926]
* KCNQ2 (108293993): potassium voltage-gated channel KQT-like subfamily member 2 [K04927]
* KCNQ3 (108283784): potassium voltage-gated channel KQT-like subfamily member 3 [K04928]
* KCNQ4 (108313409): potassium voltage-gated channel KQT-like subfamily member 4 [K04929]
* KCNQ5 (108301254): potassium voltage-gated channel KQT-like subfamily member 5 [K04930]
* ITPR1 (108292033): inositol 1,4,5-trisphosphate receptor type 1 isoform X1 [K04958]
* ITPR2 (108288162): inositol 1,4,5-trisphosphate receptor type 2 isoform X1 [K04959]
* ITPR3 (108300031): inositol 1,4,5-trisphosphate receptor type 3 isoform X3 [K04960]
* KCNJ2 (108309334): potassium inwardly-rectifying channel subfamily J member 2 [K04996]
* KCNJ3 (108300419): potassium inwardly-rectifying channel subfamily J member 3 [K04997]
* KCNJ6 (108302577): potassium inwardly-rectifying channel subfamily J member 6 [K05000]
* KCNJ12 (108290687): potassium inwardly-rectifying channel subfamily J member 12/18 [K05005]
* KCNJ14 (108283877): potassium inwardly-rectifying channel subfamily J member 14 [K05007]
* FYN (108289728): tyrosine-protein kinase Fyn isoform X1 [K05703; EC 2.7.10.2]
* PLCB1 (108300913): 1-phosphatidylinositol 4,5-bisphosphate phosphodiesterase beta-1 isoform X1 [K05858; EC 3.1.4.11]
* PLCB4 (108300966): 1-phosphatidylinositol 4,5-bisphosphate phosphodiesterase beta-4 isoform X2 [K05858; EC 3.1.4.11]
* PLCB2 (108306142): 1-phosphatidylinositol 4,5-bisphosphate phosphodiesterase beta-2 isoform X1 [K05858; EC 3.1.4.11]
* PLCB3 (108310295): 1-phosphatidylinositol 4,5-bisphosphate phosphodiesterase beta-3 isoform X1 [K05858; EC 3.1.4.11]
* CAMK4 (108303390): calcium/calmodulin-dependent protein kinase type IV [K05869; EC 2.7.11.17]
* CREB1 (108316708): cyclic AMP-responsive element-binding protein 1 isoform X1 [K05870]
* GNB3 (108295005): guanine nucleotide-binding protein G(I)/G(S)/G(T) subunit beta-3 [K07825]
* GNG2 (108291940): guanine nucleotide-binding protein G(I)/G(S)/G(O) subunit gamma-2 [K07826]
* KRAS (108300272): GTPase KRas isoform X2 [K07827]
* 108289201: GTPase NRas-like [K07828]
* NRAS (108301162): GTPase NRas isoform X2 [K07828]
* ADCY1 (108301433): adenylate cyclase type 1 [K08041; EC 4.6.1.1]
* ADCY2 (108281387): adenylate cyclase type 2 [K08042; EC 4.6.1.1]
* ADCY3 (108303190): adenylate cyclase type 3 isoform X1 [K08043; EC 4.6.1.1]
* ADCY4 (108297937): adenylate cyclase type 4 isoform X2 [K08044; EC 4.6.1.1]
* ADCY5 (108288965): adenylate cyclase type 5 isoform X1 [K08045; EC 4.6.1.1]
* ADCY6 (108316024): LOW QUALITY PROTEIN: adenylate cyclase type 6 [K08046; EC 4.6.1.1]
* ADCY7 (108305477): adenylate cyclase type 7 [K08047; EC 4.6.1.1]
* ADCY8 (108283815): adenylate cyclase type 8 isoform X1 [K08048; EC 4.6.1.1]
* ADCY9 (108286553): adenylate cyclase type 9 isoform X1 [K08049; EC 4.6.1.1]
* CREB5 (108303281): cyclic AMP-responsive element-binding protein 5 isoform X2 [K09047]
* CREB3L2 (108286451): cyclic AMP-responsive element-binding protein 3-like protein 2 isoform X1 [K09048]
* CREB3L3 (108288452): cyclic AMP-responsive element-binding protein 3-like protein 3 isoform X1 [K09048]
* CREB3L4 (108292437): cyclic AMP-responsive element-binding protein 3-like protein 4 [K09048]
* CREB3L1 (108304874): cyclic AMP-responsive element-binding protein 3-like protein 1 [K09048]
* CREB3 (108314253): cyclic AMP-responsive element-binding protein 3 isoform X1 [K09048]
* SLC5A7 (108312913): solute carrier family 5 (high affinity choline transporter), member 7 [K14387]
* SLC18A3 (108286695): MFS transporter, DHA1 family, solute carrier family 18 (vesicular acetylcholine transporter), member A3 [K14636]
* PRKCB (108308532): protein kinase C beta type isoform X1 [K19662; EC 2.7.11.13]
* PRKCG (108282129): protein kinase C gamma type [K19663; EC 2.7.11.13]
* 108293848: phosphatidylinositol 4,5-bisphosphate 3-kinase catalytic subunit gamma isoform-like isoform X1 [K21289; EC 2.7.1.153]
* PIK3CG (108316753): phosphatidylinositol 4,5-bisphosphate 3-kinase catalytic subunit gamma isoform isoform X1 [K21289; EC 2.7.1.153]
* PIK3R5 (108306509): phosphoinositide 3-kinase regulatory subunit 5 isoform X1 [K21290]
* PIK3R6 (108306510): phosphoinositide 3-kinase regulatory subunit 6 isoform X1 [K21290]
